# Coenzyme metabolism > tetrahydrofolate metabolism > bifunctional dihydropterin diphosphokinase and dihydropteroate synthase

Organism: Chenopodium quinoa
Source: MapMan bin assignment (MapMan store resource 546)

Genes assigned to this bin (2):
- aur62003082-ra
- aur62007898-ra

Identifier: 7.5.3
Parent bin: Coenzyme metabolism > tetrahydrofolate metabolism
